D-alanine biosynthesis in Myceligenerans xiligouense

Class: Amino-acid biosynthesis. Proteins placed by automatic annotation (unreviewed entries).

Sub-pathway: D-alanine from L-alanine
Step 1 of 1: alanine racemase (EC 5.1.1.1). Genes: EDD34_3495 (A0A3N4ZBH6)
  L-alanine = D-alanine [RHEA:20249]
